MapMan bin: Protein biosynthesis > translation elongation > eEF2 mRNA-translocation factor activity
Species: Allium sativum
Database: MapMan bin assignment (PLAZA 5.0)
Identifier: 17.5.2
Parent bin: Protein biosynthesis > translation elongation
Child terms with annotated genes: Protein biosynthesis > translation elongation > eEF2 mRNA-translocation factor activity > mRNA-translocation factor (eEF2) (5); Protein biosynthesis > translation elongation > eEF2 mRNA-translocation factor activity > regulatory eEF2 diphthamide-modification (12)

Protein biosynthesis > translation elongation > eEF2 mRNA-translocation factor activity > mRNA-translocation factor (eEF2) (5):
- Asa4G06056
- Asa6G03911
- Asa1G03340
- Asa6G03520
- Asa0G03780

Protein biosynthesis > translation elongation > eEF2 mRNA-translocation factor activity > regulatory eEF2 diphthamide-modification (12):
Asa7G01634 Asa7G05333 Asa1G00735 Asa2G01515 Asa0G04186 Asa3G01011 Asa1G00740 Asa6G02800 Asa3G01015 Asa7G07511 Asa1G02464 Asa7G06403
